Isopentenyl diphosphate biosynthesis via DXP pathway in Hippea maritima DSM 10411

Class: Isoprenoid biosynthesis. Proteins placed by automatic annotation (unreviewed entries).

Sub-pathway: isopentenyl diphosphate from 1-deoxy-D-xylulose 5-phosphate
Step 1 of 6: 1-deoxy-D-xylulose-5-phosphate reductoisomerase (EC 1.1.1.267). Genes: dxr (Hipma_1506, F2LTT6)
  2-C-methyl-D-erythritol 4-phosphate + NADP(+) = 1-deoxy-D-xylulose 5-phosphate + NADPH + H(+) [RHEA:13717]
Step 2 of 6: 2-C-methyl-D-erythritol 4-phosphate cytidylyltransferase (EC 2.7.7.60). Genes: ispD (Hipma_0769, F2LVF5)
  2-C-methyl-D-erythritol 4-phosphate + CTP + H(+) = 4-CDP-2-C-methyl-D-erythritol + diphosphate [RHEA:13429]
Step 3 of 6: 4-(cytidine 5'-diphospho)-2-C-methyl-D-erythritol kinase (EC 2.7.1.148). Genes: ispE (Hipma_1114, F2LWH1)
  4-CDP-2-C-methyl-D-erythritol + ATP = 4-CDP-2-C-methyl-D-erythritol 2-phosphate + ADP + H(+) [RHEA:18437]
Step 4 of 6: 2-C-methyl-D-erythritol 2,4-cyclodiphosphate synthase (EC 4.6.1.12). Genes: ispF (Hipma_0770, F2LVF6)
  4-CDP-2-C-methyl-D-erythritol 2-phosphate = 2-C-methyl-D-erythritol 2,4-cyclic diphosphate + CMP [RHEA:23864]
Step 5 of 6: (E)-4-hydroxy-3-methylbut-2-enyl-diphosphate synthase (flavodoxin) (EC 1.17.7.3). Genes: ispG (Hipma_1504, F2LTT4)
  (2E)-4-hydroxy-3-methylbut-2-enyl diphosphate + oxidized [flavodoxin] + H2O + 2 H(+) = 2-C-methyl-D-erythritol 2,4-cyclic diphosphate + reduced [flavodoxin] [RHEA:43604]
Step 6 of 6: 4-hydroxy-3-methylbut-2-enyl diphosphate reductase (EC 1.17.7.4). Genes: ispH (Hipma_1042, F2LW74)
  isopentenyl diphosphate + 2 oxidized [2Fe-2S]-[ferredoxin] + H2O = (2E)-4-hydroxy-3-methylbut-2-enyl diphosphate + 2 reduced [2Fe-2S]-[ferredoxin] + 2 H(+) [RHEA:24488]
  dimethylallyl diphosphate + 2 oxidized [2Fe-2S]-[ferredoxin] + H2O = (2E)-4-hydroxy-3-methylbut-2-enyl diphosphate + 2 reduced [2Fe-2S]-[ferredoxin] + 2 H(+) [RHEA:24825]
